Organism: Mucilaginibacter achroorhodeus. Proteins placed by automatic annotation (unreviewed entries).

Sub-pathway: pyridoxal 5'-phosphate from pyridoxine 5'-phosphate
Step 1 of 1: pyridoxal 5'-phosphate synthase (EC 1.4.3.5). Genes: pdxH (FPZ42_08470, A0A563U7H6)
  pyridoxine 5'-phosphate + O2 = pyridoxal 5'-phosphate + H2O2 [RHEA:15149]
  pyridoxamine 5'-phosphate + O2 + H2O = pyridoxal 5'-phosphate + H2O2 + NH4(+) [RHEA:15817]

Pathway: pyridoxal 5'-phosphate salvage (cofactor metabolism) in Mucilaginibacter achroorhodeus.
